Pathway: Vitamin B6 metabolism - Mycobacterium simiae
KEGG pathway msim00750
Organism: Mycobacterium simiae (Prokaryotes > Bacteria > Actinomycetota > Mycobacterium)
Projected from a reference pathway through KEGG orthologs, so not all of it need apply to this organism.
Class: Metabolism > Metabolism of cofactors and vitamins

Reactions:
  2-Oxo-3-hydroxy-4-phosphobutanoate <=> O-Phospho-4-hydroxy-L-threonine. O-Phospho-4-hydroxy-L-threonine + 2-Oxoglutarate <=> 2-Oxo-3-hydroxy-4-phosphobutanoate + L-Glutamate (R05085, EC 2.6.1.52). Catalysed by phosphoserine aminotransferase: serC (MSIM_33010).
  Pyridoxine phosphate => Pyridoxal phosphate. Pyridoxine phosphate + Oxygen <=> Hydrogen peroxide + Pyridoxal phosphate (R00278, EC 1.4.3.5). Catalysed by pyridoxamine 5'-phosphate oxidase: pdxH (MSIM_33070).
  D-Ribose 5-phosphate + D-Glyceraldehyde 3-phosphate + L-Glutamine => Pyridoxal phosphate. D-Ribose 5-phosphate + D-Glyceraldehyde 3-phosphate + L-Glutamine <=> Pyridoxal phosphate + L-Glutamate + 3 H2O + Orthophosphate (R10089, EC 4.3.3.6). Catalysed by pyridoxal 5'-phosphate synthase pdxS subunit: pdxS (MSIM_04090); pyridoxal 5'-phosphate synthase pdxT subunit: pdxT (MSIM_04070).
  O-Phospho-4-hydroxy-L-threonine => 4-Hydroxy-L-threonine. O-Phospho-4-hydroxy-L-threonine + H2O <=> 4-Hydroxy-L-threonine + Orthophosphate (R05086, EC 4.2.3.1). Catalysed by threonine synthase: thrC (MSIM_39620).
  Pyridoxine <=> Pyridoxal. Pyridoxine + NADP+ <=> Pyridoxal + NADPH + H+ (R01708, EC 1.1.1.65). Catalysed by pyridoxine 4-dehydrogenase: MSIM_04210, MSIM_10830, MSIM_16980, MSIM_33660.
  Pyridoxine <=> Pyridoxal. Pyridoxine + Oxygen <=> Pyridoxal + Hydrogen peroxide (R01711, EC 1.4.3.5). Catalysed by pyridoxamine 5'-phosphate oxidase: pdxH.
  Pyridoxamine phosphate => Pyridoxal phosphate. Pyridoxamine phosphate + H2O + Oxygen <=> Pyridoxal phosphate + Ammonia + Hydrogen peroxide (R00277, EC 1.4.3.5). Catalysed by pyridoxamine 5'-phosphate oxidase: pdxH.
  Pyridoxamine <=> Pyridoxal. Pyridoxamine + H2O + Oxygen <=> Pyridoxal + Ammonia + Hydrogen peroxide (R01710, EC 1.4.3.5). Catalysed by pyridoxamine 5'-phosphate oxidase: pdxH.

Modules complete in this genome:
  Pyridoxal phosphate biosynthesis, R5P + glyceraldehyde-3P + glutamine => pyridoxal-P (M00916)
